N(7)-methylguanine-tRNA biosynthesis in Mycolicibacterium poriferae

Class: tRNA modification. Proteins placed by automatic annotation (unreviewed entries).

Member: tRNA (guanine(46)-N(7))-methyltransferase (EC 2.1.1.33). Genes: trmB (MPOR_07640, A0A6N4V6U1)
  guanosine(46) in tRNA + S-adenosyl-L-methionine = N(7)-methylguanosine(46) in tRNA + S-adenosyl-L-homocysteine [RHEA:42708]
